# Photosynthesis > calvin cycle

Organism: Prasinoderma coloniale
Source: MapMan bin assignment (PLAZA 5.0)

Photosynthesis > calvin cycle > ribulose-1,5-bisphosphat carboxylase/oxygenase (RuBisCo) activity (16):
PRCOL_00003373, PRCOL_00004522, PRCOL_00005717, PRCOL_00004521, PRCOL_00005756, PRCOL_00001221, PRCOL_00002597, PRCOL_00001220, PRCOL_00006419, PRCOL_00003846, PRCOL_00005469, PRCOL_00004840, PRCOL_00005934, PRCOL_00003529, PRCOL_00004464, PRCOL_00006934

Photosynthesis > calvin cycle > phosphopentose epimerase (1):
PRCOL_00000587

Photosynthesis > calvin cycle > phosphoribulokinase (1):
- PRCOL_00002010

Photosynthesis > calvin cycle > NADPH-dependent malate dehydrogenase (1):
PRCOL_00004283

Photosynthesis > calvin cycle > fructose-1,6-bisphosphatase (1):
PRCOL_00005278

Photosynthesis > calvin cycle > transketolase (1):
PRCOL_00005284

Photosynthesis > calvin cycle > sedoheptulose-1,7-bisphosphatase (1):
- PRCOL_00004449

Identifier: 1.2
Parent bin: Photosynthesis
Child terms with annotated genes: Photosynthesis > calvin cycle > ribulose-1,5-bisphosphat carboxylase/oxygenase (RuBisCo) activity (16); Photosynthesis > calvin cycle > phosphopentose epimerase (1); Photosynthesis > calvin cycle > phosphoribulokinase (1); Photosynthesis > calvin cycle > NADPH-dependent malate dehydrogenase (1); Photosynthesis > calvin cycle > fructose-1,6-bisphosphatase (1); Photosynthesis > calvin cycle > transketolase (1); Photosynthesis > calvin cycle > sedoheptulose-1,7-bisphosphatase (1)
